lipid metabolism > FA synthesis and FA elongation
Eucalyptus grandis, MapMan bin assignment (MapMan 3, Phytozome 201)

Identifier: 11.1.1002
Parent bin: lipid metabolism > FA synthesis and FA elongation

Genes assigned to this bin (1):
- nonanoate
